IMP biosynthesis via de novo pathway in Mangrovibacter plantisponsor

Class: Purine metabolism. Proteins placed by automatic annotation (unreviewed entries).

Sub-pathway: IMP from 5-formamido-1-(5-phospho-D-ribosyl)imidazole-4-carboxamide
Step 1 of 1: IMP cyclohydrolase (EC 3.5.4.10); phosphoribosylaminoimidazolecarboxamide formyltransferase (EC 2.1.2.3). Genes: purH (DES37_1261, A0A317PMS5)
  IMP + H2O = 5-formamido-1-(5-phospho-D-ribosyl)imidazole-4-carboxamide [RHEA:18445]
  (6R)-10-formyltetrahydrofolate + 5-amino-1-(5-phospho-beta-D-ribosyl)imidazole-4-carboxamide = 5-formamido-1-(5-phospho-D-ribosyl)imidazole-4-carboxamide + (6S)-5,6,7,8-tetrahydrofolate [RHEA:22192]

Sub-pathway: N(1)-(5-phospho-D-ribosyl)glycinamide from 5-phospho-alpha-D-ribose 1-diphosphate
Step 1 of 2: amidophosphoribosyltransferase (EC 2.4.2.14). Genes: purF (DES37_105217, A0A317Q3A7)
  5-phospho-beta-D-ribosylamine + L-glutamate + diphosphate = 5-phospho-alpha-D-ribose 1-diphosphate + L-glutamine + H2O [RHEA:14905]
Step 2 of 2: phosphoribosylamine--glycine ligase (EC 6.3.4.13). Genes: purD (DES37_1262, A0A317PH91)
  5-phospho-beta-D-ribosylamine + glycine + ATP = N(1)-(5-phospho-beta-D-ribosyl)glycinamide + ADP + phosphate + H(+) [RHEA:17453]

Sub-pathway: N(2)-formyl-N(1)-(5-phospho-D-ribosyl)glycinamide from N(1)-(5-phospho-D-ribosyl)glycinamide (10-formyl THF route)
Step 1 of 1: phosphoribosylglycinamide formyltransferase 1 (EC 2.1.2.2). Genes: purN (DES37_10579, A0A317Q2R3)
  N(1)-(5-phospho-beta-D-ribosyl)glycinamide + (6R)-10-formyltetrahydrofolate = N(2)-formyl-N(1)-(5-phospho-beta-D-ribosyl)glycinamide + (6S)-5,6,7,8-tetrahydrofolate + H(+) [RHEA:15053]

Sub-pathway: N(2)-formyl-N(1)-(5-phospho-D-ribosyl)glycinamide from N(1)-(5-phospho-D-ribosyl)glycinamide (formate route)
Step 1 of 1: phosphoribosylglycinamide formyltransferase 2 (EC 6.3.1.21). Genes: purT (DES37_10897, A0A317PY70)
  N(1)-(5-phospho-beta-D-ribosyl)glycinamide + formate + ATP = N(2)-formyl-N(1)-(5-phospho-beta-D-ribosyl)glycinamide + ADP + phosphate + H(+) [RHEA:24829]

Sub-pathway: 5-amino-1-(5-phospho-D-ribosyl)imidazole from N(2)-formyl-N(1)-(5-phospho-D-ribosyl)glycinamide
Step 1 of 2: phosphoribosylformylglycinamidine synthase (EC 6.3.5.3). Genes: purL (DES37_10531, A0A317Q1N5)
  N(2)-formyl-N(1)-(5-phospho-beta-D-ribosyl)glycinamide + L-glutamine + ATP + H2O = 2-formamido-N(1)-(5-O-phospho-beta-D-ribosyl)acetamidine + L-glutamate + ADP + phosphate + H(+) [RHEA:17129]
Step 2 of 2: phosphoribosylformylglycinamidine cyclo-ligase (EC 6.3.3.1). Genes: purM (DES37_10580, A0A317Q394)
  2-formamido-N(1)-(5-O-phospho-beta-D-ribosyl)acetamidine + ATP = 5-amino-1-(5-phospho-beta-D-ribosyl)imidazole + ADP + phosphate + H(+) [RHEA:23032]

Sub-pathway: 5-amino-1-(5-phospho-D-ribosyl)imidazole-4-carboxylate from 5-amino-1-(5-phospho-D-ribosyl)imidazole (N5-CAIR route)
Step 1 of 2: 5-(carboxyamino)imidazole ribonucleotide synthase (EC 6.3.4.18). Genes: purK (DES37_107227, A0A317PZP3)
  5-amino-1-(5-phospho-beta-D-ribosyl)imidazole + hydrogencarbonate + ATP = 5-carboxyamino-1-(5-phospho-D-ribosyl)imidazole + ADP + phosphate + 2 H(+) [RHEA:19317]
Step 2 of 2: 5-(carboxyamino)imidazole ribonucleotide mutase (EC 5.4.99.18). Genes: purE (DES37_107226, A0A317PYA9)
  5-carboxyamino-1-(5-phospho-D-ribosyl)imidazole + H(+) = 5-amino-1-(5-phospho-D-ribosyl)imidazole-4-carboxylate [RHEA:13193]

Sub-pathway: 5-amino-1-(5-phospho-D-ribosyl)imidazole-4-carboxamide from 5-amino-1-(5-phospho-D-ribosyl)imidazole-4-carboxylate
Step 1 of 2: phosphoribosylaminoimidazolesuccinocarboxamide synthase (EC 6.3.2.6). Genes: purC (DES37_10591, A0A317Q1Z5)
  5-amino-1-(5-phospho-D-ribosyl)imidazole-4-carboxylate + L-aspartate + ATP = (2S)-2-[5-amino-1-(5-phospho-beta-D-ribosyl)imidazole-4-carboxamido]succinate + ADP + phosphate + 2 H(+) [RHEA:22628]
Step 2 of 2: adenylosuccinate lyase (EC 4.3.2.2). Genes: DES37_10410 (A0A317Q4F0)
  N(6)-(1,2-dicarboxyethyl)-AMP = fumarate + AMP [RHEA:16853]
  (2S)-2-[5-amino-1-(5-phospho-beta-D-ribosyl)imidazole-4-carboxamido]succinate = 5-amino-1-(5-phospho-beta-D-ribosyl)imidazole-4-carboxamide + fumarate [RHEA:23920]

Sub-pathway: formate from 10-formyl-5,6,7,8-tetrahydrofolate
Step 1 of 1: formyltetrahydrofolate deformylase (EC 3.5.1.10). Genes: purU (DES37_101220, A0A317Q738), purU (DES37_10361, A0A317Q8M5)
  (6R)-10-formyltetrahydrofolate + H2O = (6S)-5,6,7,8-tetrahydrofolate + formate + H(+) [RHEA:19833]
